Others in Paraburkholderia fungorum
Subsystem of Paraburkholderia_fungorum_MAG_04_testmultiplegenomes (TheMEMOLab/SalmonMicrobialGenomeAtlas_SMGA), a genome-scale metabolic model of Paraburkholderia fungorum. It holds 3 reactions and 11 genes.

1. Malonate decarboxylase (MALDC)
   Malonate + H+ -> Acetate + CO2  (cytosol)
   Genes: Paraburkholderia_fungorum_MAG_04__testmultiplegenomes.RAST.CDS.7093 or Paraburkholderia_fungorum_MAG_04__testmultiplegenomes.RAST.CDS.7096 or Paraburkholderia_fungorum_MAG_04__testmultiplegenomes.RAST.CDS.7094 or Paraburkholderia_fungorum_MAG_04__testmultiplegenomes.RAST.CDS.7092

2. NADPH protein-disulfide oxidoreductase (PRODTHLOX)
   NADP+ + Protein dithiol <-> H+ + NADPH + Protein disulfide  (cytosol)
   Genes: Paraburkholderia_fungorum_MAG_04__testmultiplegenomes.RAST.CDS.9291 or Paraburkholderia_fungorum_MAG_04__testmultiplegenomes.RAST.CDS.6154 or Paraburkholderia_fungorum_MAG_04__testmultiplegenomes.RAST.CDS.3349 or Paraburkholderia_fungorum_MAG_04__testmultiplegenomes.RAST.CDS.4237 or Paraburkholderia_fungorum_MAG_04__testmultiplegenomes.RAST.CDS.4649

3. Peptide-methionine thioredoxin-disulfide S-oxidoreductase (TRDOXOX)
   H2O + Peptide-L-methionine + Oxidized thioredoxin <-> Peptide-L-methionine (R)-S-oxide + Reduced thioredoxin  (cytosol)
   Genes: Paraburkholderia_fungorum_MAG_04__testmultiplegenomes.RAST.CDS.2612 or Paraburkholderia_fungorum_MAG_04__testmultiplegenomes.RAST.CDS.4480

Genes: Paraburkholderia_fungorum_MAG_04__testmultiplegenomes.RAST.CDS.7093, Paraburkholderia_fungorum_MAG_04__testmultiplegenomes.RAST.CDS.7096, Paraburkholderia_fungorum_MAG_04__testmultiplegenomes.RAST.CDS.7094, Paraburkholderia_fungorum_MAG_04__testmultiplegenomes.RAST.CDS.7092, Paraburkholderia_fungorum_MAG_04__testmultiplegenomes.RAST.CDS.9291, Paraburkholderia_fungorum_MAG_04__testmultiplegenomes.RAST.CDS.6154, Paraburkholderia_fungorum_MAG_04__testmultiplegenomes.RAST.CDS.3349, Paraburkholderia_fungorum_MAG_04__testmultiplegenomes.RAST.CDS.4237, Paraburkholderia_fungorum_MAG_04__testmultiplegenomes.RAST.CDS.4649, Paraburkholderia_fungorum_MAG_04__testmultiplegenomes.RAST.CDS.2612, Paraburkholderia_fungorum_MAG_04__testmultiplegenomes.RAST.CDS.4480